mRNA surveillance pathway - Prunus mume (Japanese apricot)
KEGG pathway pmum03015
Organism: Prunus mume (Japanese apricot) (Eukaryotes > Plants > Eudicots > Rose family)
Genes are placed on KEGG's reference pathway by orthology. The organism may not use every step.
Class: Genetic Information Processing > Translation

## Interactions and regulation (reference wiring, genes placed by orthology)
* Key: -> activation, -| inhibition, => induced expression, =| repressed expression, --- binding, -+- dissociation, ..> indirect effect, -/- lost interaction, ... state change.
* ABH1 --- CBP20; LBA1
* CFIM-25/103333226 [NUDT21] --- 103321878 [CPSF6_7]/103326706 [CPSF6_7]
* 103329966 [CLP1] --- PCFS4/103339732 [PCF11]
* the complex of 103318905 [CPSF3]/103318907 [CPSF3]/103318908 [CPSF3] + CPSF100 + CPSF160 + CPSF30/NUFIP --- the complex of LOC103329811/LOC103340202 + TOPP4 group (TOPP4, 103318688 [PPP1C], 103324103 [PPP1C], 103337592 [PPP1C], 103342457 [PPP1C], 103343642 [PPP1C]) + 103338914 [SSU72]
* ESP4/103319410 [SYMPK] --- the complex of 103338644 [CSTF1] + 103336147 [CSTF2] + CSTF77
* 103320497 [MSI] group (103320497 [MSI], 103323915 [MSI], 103326633 [MSI], 103329223 [MSI], 103334426 [MSI], 103339890 [MSI]) --- PSRP2 group (PSRP2, PAB5, PAB7, 103320358 [PABPC], 103327811 [PABPC], 103335252 [PABPC])
* ERF1-1/103322187 [ETF1]/103330410 [ETF1] --- the complex of LBA1 + 103332422 [UPF2] + UPF3/103318999 [UPF3]
* the complex of LBA1 + 103332422 [UPF2] + UPF3/103318999 [UPF3] --- 103338729 [ERF3]
* 103338729 [ERF3] --- PSRP2 group
* 103335454 [SMG1] --- PP2A-4 group (PP2A-4, FASS, LOC103321463, LOC103338060, LOC103338268, 103338803 [PPP2R1], 103341455 [PPP2R1], 103320538 [PPP2R2], 103327729 [PPP2R2], 103343111 [PPP2R2], 103318702 [PPP2R3], 103334448 [PPP2R3], 103320024 [PPP2R5], 103321961 [PPP2R5], 103321963 [PPP2R5], 103329324 [PPP2R5], 103329725 [PPP2R5], 103332305 [PPP2R5], 103334863 [PPP2R5], 103339813 [PPP2R5], 103340989 [PPP2R5]); SMG7
* 103335454 [SMG1] -> LBA1 (phosphorylation, binding/association)
* SMG7 --- LBA1
* 103320085 [HBS1] --- PEL1

## Genes
* ABH1 (103326753): nuclear cap-binding protein subunit 1 [K12882]
* CBP20 (103328407): nuclear cap-binding protein subunit 2 [K12883]
* 103318999: regulator of nonsense transcripts UPF3-like [K14328]
* UPF3 (103319309): regulator of nonsense transcripts UPF3 [K14328]
* Y14 (103326744): RNA-binding protein 8A [K12876]
* 103342455: RNA-binding protein 8A-like [K12876]
* MAGO (103331628): protein mago nashi homolog [K12877]
* 103331631: protein mago nashi homolog [K12877]
* EIF4A-III (103321064): LOW QUALITY PROTEIN: eukaryotic initiation factor 4A-3 [K13025; EC 5.6.2.7]
* 103328722: DEAD-box ATP-dependent RNA helicase 2-like [K13025; EC 5.6.2.7]
* 103336774: LOW QUALITY PROTEIN: DEAD-box ATP-dependent RNA helicase 2-like [K13025; EC 5.6.2.7]
* 103342524: DEAD-box ATP-dependent RNA helicase 2-like [K13025; EC 5.6.2.7]
* SAP18 (103331936): histone deacetylase complex subunit SAP18 [K14324]
* 103337374: histone deacetylase complex subunit SAP18-like [K14324]
* 103319104: pinin [K13114]
* 103343246: apoptotic chromatin condensation inducer in the nucleus [K12875]
* 103325674: serine/arginine-rich splicing factor SR45 isoform X1 [K14325]
* 103322991: THO complex subunit 4A [K12881]
* 103328588: THO complex subunit 4D isoform X1 [K12881]
* 103332697: THO complex subunit 4A-like [K12881]
* LOS4 (103339775): DEAD-box ATP-dependent RNA helicase 38 [K18655; EC 5.6.2.7]
* GLE1 (103321868): protein GLE1 isoform X1 [K18723]
* 103319692: DEAD-box ATP-dependent RNA helicase 56 [K12812; EC 5.6.2.7]
* 103341958: DEAD-box ATP-dependent RNA helicase 56-like [K12812; EC 5.6.2.7]
* PYM (103319133): partner of Y14 and mago [K14294]
* 103321983: serine/arginine repetitive matrix protein 1 isoform X2 [K13171]
* 103338253: mRNA-capping enzyme isoform X1 [K13917; EC 2.7.7.50, 3.6.1.74]
* 103326357: mRNA cap guanine-N7 methyltransferase 1 [K00565; EC 2.1.1.56]
* 103332295: mRNA cap guanine-N7 methyltransferase 2 [K00565; EC 2.1.1.56]
* TAF15B (103332869): transcription initiation factor TFIID subunit 15b [K13098]
* PABN1 (103333006): polyadenylate-binding protein 1 [K14396]
* 103333853: polyadenylate-binding protein 2 isoform X1 [K14396]
* 103333226: pre-mRNA cleavage factor Im 25 kDa subunit 2 [K14397]
* CFIM-25 (103340539): pre-mRNA cleavage factor Im 25 kDa subunit 1 [K14397]
* 103321878: RNA-binding motif protein, X chromosome [K14398]
* 103326706: uncharacterized PE-PGRS family protein PE_PGRS54 [K14398]
* PAPS2 (103320254): nuclear poly(A) polymerase 4 [K14376; EC 2.7.7.19]
* 103327825: nuclear poly(A) polymerase 4-like [K14376; EC 2.7.7.19]
* 103327826: nuclear poly(A) polymerase 4-like isoform X1 [K14376; EC 2.7.7.19]
* PAPS1 (103338749): nuclear poly(A) polymerase 1 isoform X1 [K14376; EC 2.7.7.19]
* 103329966: protein CLP1 homolog [K14399; EC 2.7.1.78]
* PCFS4 (103324504): LOW QUALITY PROTEIN: polyadenylation and cleavage factor homolog 4 [K14400]
* 103339732: polyadenylation and cleavage factor homolog 4 isoform X1 [K14400]
* CPSF160 (103333310): cleavage and polyadenylation specificity factor subunit 1 [K14401]
* CPSF100 (103333205): cleavage and polyadenylation specificity factor subunit 2 isoform X1 [K14402]
* 103318905: cleavage and polyadenylation specificity factor subunit 3-I-like [K14403; EC 3.1.27.-]
* 103318907: cleavage and polyadenylation specificity factor subunit 3-I-like isoform X1 [K14403; EC 3.1.27.-]
* 103318908: cleavage and polyadenylation specificity factor subunit 3-I-like [K14403; EC 3.1.27.-]
* CPSF30 (103325250): 30-kDa cleavage and polyadenylation specificity factor 30 [K14404]
* NUFIP (103331071): uncharacterized protein LOC103331071 isoform X1 [K14404]
* LOC103329811 (103329811): WD repeat-containing protein 82 isoform X4 [K14962]
* LOC103340202 (103340202): WD repeat-containing protein 82-B isoform X1 [K14962]
* 103318688: serine/threonine-protein phosphatase PP1 isozyme 2-like [K06269; EC 3.1.3.16]
* 103324103: serine/threonine-protein phosphatase PP1 [K06269; EC 3.1.3.16]
* TOPP4 (103332536): serine/threonine-protein phosphatase PP1 isozyme 4 [K06269; EC 3.1.3.16]
* 103337592: serine/threonine-protein phosphatase PP1 [K06269; EC 3.1.3.16]
* 103342457: serine/threonine-protein phosphatase PP1-like [K06269; EC 3.1.3.16]
* 103343642: serine/threonine-protein phosphatase PP1 isoform X1 [K06269; EC 3.1.3.16]
* 103338914: RNA polymerase II subunit [K15544; EC 3.1.3.16]
* 103338644: cleavage stimulation factor subunit 50 isoform X1 [K14406]
* 103336147: cleavage stimulating factor 64 [K14407]
* CSTF77 (103321132): cleavage stimulation factor subunit 77 isoform X1 [K14408]
* 103319410: uncharacterized protein LOC103319410 isoform X1 [K06100]
* ESP4 (103341897): uncharacterized protein LOC103341897 isoform X1 [K06100]
* 103320497: RNA-binding protein Musashi homolog 2-like [K14411]
* 103323915: heterogeneous nuclear ribonucleoprotein 1 [K14411]
* 103326633: heterogeneous nuclear ribonucleoprotein 1 [K14411]
* 103329223: heterogeneous nuclear ribonucleoprotein 1-like [K14411]
* 103334426: heterogeneous nuclear ribonucleoprotein 1-like [K14411]
* 103339890: DAZ-associated protein 1 [K14411]
* 103320358: polyadenylate-binding protein 2-like [K13126]
* 103327811: polyadenylate-binding protein 4-like [K13126]
* PSRP2 (103330520): 30S ribosomal protein 2, chloroplastic [K13126]
* 103335252: polyadenylate-binding protein 8 [K13126]
* PAB5 (103336271): polyadenylate-binding protein 3-like [K13126]
* PAB7 (103339773): polyadenylate-binding protein 7 isoform X2 [K13126]
* 103322187: eukaryotic peptide chain release factor subunit 1-3-like [K03265]
* ERF1-1 (103322188): eukaryotic peptide chain release factor subunit 1-3-like [K03265]
* 103330410: eukaryotic peptide chain release factor subunit 1-3 [K03265]
* 103338729: eukaryotic peptide chain release factor GTP-binding subunit ERF3A [K03267]
* LBA1 (103328883): regulator of nonsense transcripts 1 homolog isoform X1 [K14326; EC 5.6.2.5, 5.6.2.3]
* 103332422: regulator of nonsense transcripts UPF2 [K14327]
* 103335454: serine/threonine-protein kinase SMG1-like [K08873; EC 2.7.11.1]
* SMG7 (103326813): protein SMG7 [K14409]
* LOC103321463 (103321463): serine/threonine-protein phosphatase PP2A catalytic subunit [K04382; EC 3.1.3.16]
* LOC103338060 (103338060): serine/threonine-protein phosphatase PP2A-2 catalytic subunit [K04382; EC 3.1.3.16]
* LOC103338268 (103338268): serine/threonine-protein phosphatase PP2A catalytic subunit [K04382; EC 3.1.3.16]
* PP2A-4 (103339615): serine/threonine-protein phosphatase PP2A catalytic subunit [K04382; EC 3.1.3.16]
* 103338803: serine/threonine-protein phosphatase 2A 65 kDa regulatory subunit [K03456]
* 103341455: serine/threonine-protein phosphatase 2A 65 kDa regulatory subunit [K03456]
* 103320538: serine/threonine protein phosphatase 2A 55 kDa regulatory subunit [K04354]
* 103327729: serine/threonine protein phosphatase 2A 55 kDa regulatory subunit [K04354]
* 103343111: serine/threonine protein phosphatase 2A 55 kDa regulatory subunit [K04354]
* 103318702: serine/threonine protein phosphatase 2A regulatory subunit B''beta-like [K11583]
* FASS (103322941): probable serine/threonine-protein phosphatase 2A regulatory subunit B'' subunit TON2 [K11583]
* 103334448: serine/threonine protein phosphatase 2A regulatory subunit B''beta isoform X1 [K11583]
* 103320024: serine/threonine protein phosphatase 2A 57 kDa regulatory subunit B' iota isoform [K11584]
* 103321961: serine/threonine protein phosphatase 2A 57 kDa regulatory subunit B' theta isoform-like [K11584]
* 103321963: serine/threonine protein phosphatase 2A 57 kDa regulatory subunit B' theta isoform-like [K11584]
* 103329324: serine/threonine protein phosphatase 2A 59 kDa regulatory subunit B' gamma isoform-like [K11584]
* 103329725: serine/threonine protein phosphatase 2A 57 kDa regulatory subunit B' theta isoform-like [K11584]
* 103332305: serine/threonine protein phosphatase 2A 57 kDa regulatory subunit B' beta isoform [K11584]
* 103334863: serine/threonine protein phosphatase 2A 57 kDa regulatory subunit B' beta isoform-like [K11584]
* 103339813: serine/threonine protein phosphatase 2A 57 kDa regulatory subunit B' beta isoform [K11584]
* 103340989: serine/threonine protein phosphatase 2A 57 kDa regulatory subunit B' iota isoform-like [K11584]
* 103320085: LOW QUALITY PROTEIN: HBS1-like protein [K14416]
* PEL1 (103318765): protein PELOTA 1 isoform X1 [K06965]
